# KEGG_TRANSCRIPTION_INITIATION_FACTOR_TFIIH_SUBUNIT_1

Organism: Populus trichocarpa
Source: PlantGSEA

transcription initiation factor TFIIH subunit 1

Genes (2):
- Potri.005G061400
- Potri.007G107400
